Heme O biosynthesis in Sphingomonas suaedae

Class: Porphyrin-containing compound metabolism. Proteins placed by automatic annotation (unreviewed entries).

Sub-pathway: heme O from protoheme
Step 1 of 1: heme o synthase (EC 2.5.1.141). Genes: ctaB (FPZ54_15245, A0A518RID4)
  heme b + (2E,6E)-farnesyl diphosphate + H2O = Fe(II)-heme o + diphosphate [RHEA:28070]
